L-tryptophan biosynthesis in Gossypium aridum

Class: Amino-acid biosynthesis. Proteins placed by automatic annotation (unreviewed entries).

Sub-pathway: L-tryptophan from chorismate
Step 5 of 5: tryptophan synthase (EC 4.2.1.20). Genes: Goari_012364 (A0A7J8X059), Goari_014151 (A0A7J8XH10), Goari_027360 (A0A7J8YRU2)
  (1S,2R)-1-C-(indol-3-yl)glycerol 3-phosphate + L-serine = D-glyceraldehyde 3-phosphate + L-tryptophan + H2O [RHEA:10532]

Not placed at a step:
Other members. Genes: Goari_016162 (A0A7J8WHZ6), Goari_010091 (A0A7J8Y0J9), Goari_003654 (A0A7J8YC47), Goari_021475 (A0A7J8YF95)
